EMBL GEMs Vibrio toranzoniae CECT 7225: Transport, Outer Membrane
Organism: Vibrio toranzoniae CECT 7225
39 reactions and 18 genes.
The model file names no subsystems; reactions are grouped by the subsystem or pathway that their identifiers have in BiGG, VMH, KEGG or MetaCyc, so a group may be only a fragment of its pathway.

1. 1,4-alpha-D-glucan transport via diffusion (extracellular to periplasm) irreversible, EC 2.4.1.161
   1,4-alpha-D-glucan [extracellular space] => 1,4-alpha-D-glucan [periplasm]
   Genes: OCU50_RS03215 or lamB

2. Adenosine transport via diffusion (extracellular to periplasm)
   Adenosine [extracellular space] <=> Adenosine [periplasm]
   Genes: OCU50_RS10850

3. Arsenate transporter (extracellular to periplasm)
   Arsenate [extracellular space] <=> Arsenate [periplasm]
   Genes: OCU50_RS07205 or OCU50_RS16595

4. Butanol transport via diffusion (extracellular to periplasm)
   Butanol [extracellular space] <=> Butanol [periplasm]
   Genes: OCU50_RS07205 or OCU50_RS16595

5. Chloramphenicol transport via TolC system
   Chloramphenicol [periplasm] + H+ [periplasm] => H+ [cytosol] + Chloramphenicol [extracellular space]
   Genes: (tolC and OCU50_RS19810 and OCU50_RS19815) or (OCU50_RS19810 and OCU50_RS19815 and OCU50_RS15690)

6. Deoxyadenosine transport via diffusion (extracellular to periplasm)
   Deoxyadenosine [extracellular space] <=> Deoxyadenosine [periplasm]
   Genes: OCU50_RS10850

7. Deoxycytidine transport via diffusion (extracellular to periplasm)
   Deoxycytidine [extracellular space] <=> Deoxycytidine [periplasm]
   Genes: OCU50_RS10850

8. Fatty acid (dodecanoate) transport via facilitated irreversible diffusion (extracellular to periplasm)
   Dodecanoate (n-C12:0) [extracellular space] => Dodecanoate (n-C12:0) [periplasm]
   Genes: OCU50_RS15265 or OCU50_RS09965

9. Doxorubicin transport via TolC system
   Doxorubicin [periplasm] + H+ [periplasm] => H+ [cytosol] + Doxorubicin [extracellular space]
   Genes: (tolC and OCU50_RS19810 and OCU50_RS19815) or (OCU50_RS19810 and OCU50_RS19815 and OCU50_RS15690)

10. Deoxyuridine transport via diffusion (extracellular to periplasm)
   Deoxyuridine [extracellular space] <=> Deoxyuridine [periplasm]
   Genes: OCU50_RS10850

11. Ferric-dicitrate transport via ton system (extracellular)
   Fe(III)dicitrate [extracellular space] + H+ [periplasm] => H+ [cytosol] + Fe(III)dicitrate [periplasm]
   Genes: tolQ and tolR and OCU50_RS14840 and btuB

12. Fe-enterobactin transport via ton system (extracellular)
   Fe-enterobactin [extracellular space] + H+ [periplasm] => H+ [cytosol] + Fe-enterobactin [periplasm]
   Genes: tolQ and tolR and OCU50_RS14840

13. Fusidic acid transport via TolC system
   Fusidic acid [periplasm] + H+ [periplasm] => H+ [cytosol] + Fusidic acid [extracellular space]
   Genes: (tolC and OCU50_RS19810 and OCU50_RS19815) or (OCU50_RS19810 and OCU50_RS19815 and OCU50_RS15690)

14. Guanine transport via diffusion (extracellular to periplasm)
   Guanine [extracellular space] <=> Guanine [periplasm]
   Genes: OCU50_RS07205 or OCU50_RS10850 or OCU50_RS16595

15. Bicarbonate transport via diffusion (extracellular to periplasm)
   Bicarbonate [extracellular space] <=> Bicarbonate [periplasm]

16. Hexadecanoate transport via facilitated irreversible diffusion (extracellular to periplasm)
   Hexadecanoate (n-C16:0) [extracellular space] => Hexadecanoate (n-C16:0) [periplasm]
   Genes: OCU50_RS15265 or OCU50_RS09965

17. Hexadecenoate transport via facilitated irreversible diffusion (extracellular to periplasm)
   Hexadecenoate (n-C16:1) [extracellular space] => Hexadecenoate (n-C16:1) [periplasm]
   Genes: OCU50_RS15265 or OCU50_RS09965

18. 4-hydroxyphenylacetate transport via diffusion (extracellular to periplasm)
   4-Hydroxyphenylacetate [extracellular space] <=> 4-Hydroxyphenylacetate [periplasm]
   Genes: OCU50_RS11435 or OCU50_RS19670

19. Inosine transport via diffusion (extracellular to periplasm)
   Inosine [extracellular space] <=> Inosine [periplasm]
   Genes: OCU50_RS10850

20. Maltohexaose transport via diffusion (extracellular to periplasm) irreversible
   Maltohexaose [extracellular space] => Maltohexaose [periplasm]
   Genes: OCU50_RS03215 or lamB

21. MaltopentaoseMaltotriose transport via diffusion (extracellular to periplasm) irreversible
   Maltopentaose [extracellular space] => Maltopentaose [periplasm]
   Genes: OCU50_RS03215 or lamB

22. MaltoseMaltotriose transport via diffusion (extracellular to periplasm) irreversible
   Maltose [extracellular space] => Maltose [periplasm]
   Genes: OCU50_RS03215 or lamB

23. Maltotriose transport via diffusion (extracellular to periplasm) irreversible
   Maltotriose [extracellular space] => Maltotriose [periplasm]
   Genes: OCU50_RS03215 or lamB

24. MaltotetraoseMaltotriose transport via diffusion (extracellular to periplasm) irreversible
   Maltotetraose [extracellular space] => Maltotetraose [periplasm]
   Genes: OCU50_RS03215 or lamB

25. Minocycline transport via TolC system
   H+ [periplasm] + Minocycline [periplasm] => H+ [cytosol] + Minocycline [extracellular space]
   Genes: (tolC and OCU50_RS19810 and OCU50_RS19815) or (OCU50_RS19810 and OCU50_RS19815 and OCU50_RS15690)

26. Nitrogen exchange, diffusion (extra-organism to periplasm)
   Nitrogen [extracellular space] <=> Nitrogen [periplasm]
   Genes: OCU50_RS07205 or OCU50_RS16595

27. Octadecanoate transport via facilitated irreversible diffusion (extracellular to periplasm)
   Octadecanoate (n-C18:0) [extracellular space] => Octadecanoate (n-C18:0) [periplasm]
   Genes: OCU50_RS15265 or OCU50_RS09965

28. Octadecenoate (n-C18:1) transport via facilitated irreversible diffusion (extracellular to periplasm)
   Octadecenoate (n-C18:1) [extracellular space] => Octadecenoate (n-C18:1) [periplasm]
   Genes: OCU50_RS15265 or OCU50_RS09965

29. Oxalate:Formate antiporter (extracellular to periplasm)
   Oxalate [extracellular space] <=> Oxalate [periplasm]
   Genes: OCU50_RS07205 or OCU50_RS16595

30. Salmochelin S4 Fe III transport via ton system extracellular
   H+ [periplasm] + Salmochelin-S4-Fe-III [extracellular space] => H+ [cytosol] + Salmochelin-S4-Fe-III [periplasm]
   Genes: tolQ and tolR and OCU50_RS14840 and OCU50_RS07170

31. Toluene  outer membrane porin transport
   Toluene [extracellular space] <=> Toluene [periplasm]
   Genes: OCU50_RS07205 or OCU50_RS16595

32. Tetradecanoate transport via facilitated irreversible diffusion (extracellular to periplasm)
   Tetradecanoate (n-C14:0) [extracellular space] => Tetradecanoate (n-C14:0) [periplasm]
   Genes: OCU50_RS15265 or OCU50_RS09965

33. Tetradecenoate transport via facilitated irreversible diffusion (extracellular to periplasm)
   Tetradecenoate (n-C14:1) [extracellular space] => Tetradecenoate (n-C14:1) [periplasm]
   Genes: OCU50_RS15265 or OCU50_RS09965

34. Tetracycline transport via TolC system
   H+ [periplasm] + Tetracycline [periplasm] => H+ [cytosol] + Tetracycline [extracellular space]
   Genes: (tolC and OCU50_RS19810 and OCU50_RS19815) or (OCU50_RS19810 and OCU50_RS19815 and OCU50_RS15690)

35. Uridine transport via diffusion (extracellular to periplasm)
   Uridine [extracellular space] <=> Uridine [periplasm]
   Genes: OCU50_RS10850

36. Novobiocin transport via diffusion (extracellular to periplasm)
   Novobiocin [extracellular space] <=> Novobiocin [periplasm]
   Genes: none (spontaneous)

37. Novobiocin transport via TolC system
   H+ [periplasm] + Novobiocin [periplasm] => H+ [cytosol] + Novobiocin [extracellular space]
   Genes: (tolC and OCU50_RS19810 and OCU50_RS19815) or (OCU50_RS19810 and OCU50_RS19815 and OCU50_RS15690)

38. Rifampin transport via diffusion (extracellular to periplasm)
   Rifampin [extracellular space] <=> Rifampin [periplasm]
   Genes: none (spontaneous)

39. Rifampin transport via TolC system
   H+ [periplasm] + Rifampin [periplasm] => H+ [cytosol] + Rifampin [extracellular space]
   Genes: (tolC and OCU50_RS19810 and OCU50_RS19815) or (OCU50_RS19810 and OCU50_RS19815 and OCU50_RS15690)

Genes: OCU50_RS03215, lamB, OCU50_RS10850, OCU50_RS07205, OCU50_RS16595, tolC, OCU50_RS19810, OCU50_RS19815, OCU50_RS15690, OCU50_RS15265, OCU50_RS09965, tolQ, tolR, OCU50_RS14840, btuB, OCU50_RS11435, OCU50_RS19670, OCU50_RS07170